Organism: Leersia perrieri
Source: PlantRegMap
Method: promoter scan with the factor's binding motif, no further support

Genes with the motif in their promoter (379):
LPERR03G31540 LPERR07G10800 LPERR04G00290 LPERR01G27800 LPERR12G04960 LPERR06G10100 LPERR12G12730 LPERR06G08640 LPERR06G14350 LPERR10G01410 LPERR07G08550 LPERR06G15990 LPERR01G27810 LPERR03G35640 LPERR09G00430 LPERR12G11500 LPERR05G16590 LPERR02G29250 LPERR08G04800 LPERR04G14800 LPERR07G16180 LPERR11G17720 LPERR01G33810 LPERR06G23530 LPERR10G08490
LPERR06G03260 LPERR01G12610 LPERR11G17670 LPERR03G17560 LPERR11G16270 LPERR11G18970 LPERR01G12970 LPERR09G10480 LPERR11G11890 LPERR04G23510 LPERR03G03500 LPERR12G11860 LPERR09G06510 LPERR05G11390 LPERR01G15140 LPERR11G14100 EPlLPEG00000000801 LPERR05G18000 LPERR07G04340 LPERR03G05880 LPERR06G02310 LPERR02G09590 LPERR03G33800 LPERR12G14000 LPERR08G11560
LPERR03G03590 LPERR02G02590 LPERR05G16600 LPERR08G09230 LPERR12G16180 LPERR02G09360 LPERR02G26520 LPERR12G11080 LPERR03G35260 LPERR01G13870 LPERR06G13720 LPERR10G07090 LPERR10G05870 LPERR05G04130 LPERR07G16610 LPERR04G03310 LPERR07G23810 LPERR01G12270 LPERR11G11280 LPERR09G15270 LPERR07G21350 LPERR11G16930 LPERR11G13040 LPERR06G21550 LPERR08G17170
LPERR06G11850 LPERR11G13590 LPERR01G21450 LPERR11G17140 LPERR07G23360 LPERR08G14820 LPERR12G12510 LPERR04G03720 LPERR09G02210 LPERR10G00040 LPERR02G28510 LPERR08G06470 LPERR06G02910 LPERR02G03440 EPlLPEG00000000185 EPlLPEG00000000307 LPERR03G28250 LPERR11G06280 LPERR02G04220 LPERR01G26450 LPERR02G28290 LPERR11G18570 LPERR05G08150 LPERR11G04980 LPERR10G15630
LPERR04G04450 LPERR11G07690 LPERR12G09310 LPERR01G16790 LPERR01G37000 LPERR10G13680 LPERR10G07930 LPERR10G00990 LPERR03G01880 LPERR01G14810 LPERR04G24130 LPERR12G03250 LPERR01G13340 LPERR03G34270 LPERR12G10180 LPERR02G00150 LPERR07G00980 LPERR01G29610 LPERR03G14660 LPERR03G35450 LPERR12G16140 LPERR01G22120 LPERR06G06970 LPERR03G30730 LPERR02G25630
LPERR07G15140 LPERR03G26980 LPERR08G00880 LPERR09G07790 LPERR09G05010 LPERR09G11040 LPERR08G18640 LPERR02G04950 LPERR11G05130 LPERR07G22040 LPERR07G05520 LPERR05G03870 LPERR12G00550 LPERR02G29230 LPERR07G04890 LPERR03G15440 LPERR10G07260 LPERR09G08630 LPERR02G24970 LPERR04G20370 LPERR02G11480 LPERR01G10660 LPERR02G15390 LPERR02G00470 LPERR07G11470
LPERR04G15610 LPERR01G40110 LPERR05G11220 LPERR10G07510 LPERR11G07010 LPERR08G12840 LPERR02G13250 LPERR01G36120 LPERR12G00800 EPlLPEG00000001855 LPERR03G23000 LPERR11G03120 LPERR02G21480 LPERR03G28240 LPERR07G02300 LPERR04G19770 LPERR03G20940 LPERR06G19030 LPERR07G19190 LPERR04G00170 LPERR11G05400 LPERR11G16640 LPERR07G16740 LPERR05G09720 LPERR01G08260
LPERR07G15560 LPERR01G29760 LPERR07G06330 LPERR02G15350 LPERR02G07820 LPERR12G13410 LPERR03G35440 LPERR11G15910 LPERR03G30720 LPERR12G08670 LPERR09G04100 LPERR06G00880 LPERR04G05860 LPERR03G21750 LPERR01G01490 LPERR01G23930 LPERR01G33730 LPERR03G24920 LPERR08G08140 LPERR03G17750 LPERR05G05260 LPERR07G03650 LPERR09G11790 LPERR02G12100 LPERR02G04250
LPERR02G16600 LPERR02G04500 LPERR02G29660 LPERR07G01120 LPERR06G20180 LPERR07G24190 LPERR12G05340 LPERR03G00740 LPERR09G11670 LPERR06G01780 LPERR08G14230 LPERR07G03600 LPERR12G05050 LPERR08G14700 LPERR08G08250 LPERR12G05660 LPERR08G04420 LPERR09G15640 LPERR08G09250 LPERR07G18720 LPERR04G03910 LPERR09G01230 LPERR04G13100 LPERR08G06490 LPERR12G10630
LPERR11G07680 LPERR12G16570 LPERR01G27740 LPERR10G13080 LPERR12G17120 LPERR11G09800 LPERR10G06390 LPERR02G22720 LPERR04G26230 LPERR03G16170 LPERR08G01050 LPERR07G20730 LPERR04G14160 LPERR12G15780 LPERR11G18080 LPERR07G07410 LPERR06G23410 LPERR01G18880 LPERR06G04940 LPERR04G06430 LPERR12G00310 LPERR11G19430 LPERR03G35380 LPERR09G04580 LPERR05G07800
LPERR11G03630 LPERR12G05190 LPERR02G05010 LPERR12G14450 LPERR03G14900 LPERR03G35210 LPERR09G05310 LPERR08G12140 LPERR02G00200 LPERR12G07550 LPERR03G05950 LPERR08G03680 LPERR01G18170 LPERR05G23200 LPERR09G16440 LPERR01G39050 LPERR10G12610 LPERR04G02750 LPERR01G09930 EPlLPEG00000000304 LPERR02G16930 LPERR02G02330 LPERR10G06650 LPERR07G07080 LPERR05G00840
LPERR08G00300 EPlLPEG00000000301 LPERR08G06670 LPERR04G23720 LPERR01G23330 LPERR10G10340 LPERR03G14330 LPERR03G31550 LPERR11G17470 LPERR06G23810 LPERR07G07850 LPERR11G08890 LPERR06G07230 LPERR11G14770 LPERR01G26470 LPERR03G12680 LPERR09G03050 LPERR02G16420 LPERR10G12090 LPERR11G15680 LPERR02G16670 LPERR12G08600 LPERR05G02290 LPERR02G03280 LPERR01G04050
EPlLPEG00000001720 LPERR01G19240 LPERR07G18840 LPERR04G14540 LPERR06G06000 EPlLPEG00000000300 LPERR01G38130 LPERR12G04340 LPERR08G19960 LPERR01G11660 LPERR12G17110 LPERR04G05620 LPERR09G02090 LPERR12G15770 LPERR06G00590 LPERR01G29050 LPERR02G01600 LPERR04G02230 LPERR02G16710 LPERR07G21080 LPERR08G17910 LPERR04G01290 LPERR01G39200 LPERR04G21310 LPERR09G07780
LPERR09G09630 LPERR01G39230 LPERR04G17500 EPlLPEG00000000329 LPERR07G14530 LPERR01G09740 LPERR11G05350 LPERR03G15590 LPERR06G16260 LPERR12G07450 LPERR08G15040 LPERR03G00930 LPERR10G04600 LPERR02G00350 LPERR05G10580 LPERR12G09500 LPERR07G18430 LPERR02G10190 LPERR01G39240 LPERR03G17980 LPERR03G28960 LPERR02G28350 EPlLPEG00000000690 LPERR02G00790 LPERR06G23050
LPERR06G16630 LPERR02G04460 LPERR03G25570 LPERR02G05510 LPERR02G17250 LPERR08G05220 LPERR07G13230 LPERR11G12040 LPERR11G10260 EPlLPEG00000001707 LPERR11G13490 LPERR07G00800 LPERR05G01460 LPERR10G03930 LPERR01G01460 LPERR06G09400 LPERR11G19520 LPERR09G11660 LPERR07G08440 LPERR11G06720 LPERR02G26920 LPERR10G05790 LPERR06G16780 LPERR08G16130 LPERR05G23310
LPERR07G04930 LPERR04G05830 LPERR03G05850 LPERR05G09350

Regulon: LPERR01G08840 targets
